Biotin biosynthesis in Fusarium kuroshium

Class: Cofactor biosynthesis. Proteins placed by automatic annotation (unreviewed entries).

Other members. Genes: CDV36_014984 (A0A3M2RDV0), CDV36_012321 (A0A3M2RSA2)
